Pathway: Fatty acid degradation - Sphingomonas sediminicola
KEGG pathway ssed00071
Organism: Sphingomonas sediminicola (Prokaryotes > Bacteria > Alphaproteobacteria > Sphingomonas)
Derived from the reference map by orthology, which does not show that the pathway is active here.
Class: Metabolism > Lipid metabolism

## Reactions
* Palmitoyl-CoA => trans-Hexadec-2-enoyl-CoA. Palmitoyl-CoA + FAD <=> trans-Hexadec-2-enoyl-CoA + FADH2 (R01279, EC 1.3.8.7). Catalysed by acyl-CoA dehydrogenase: H9L14_01505.
* trans-Hexadec-2-enoyl-CoA <=> (S)-3-Hydroxyhexadecanoyl-CoA. (S)-3-Hydroxyhexadecanoyl-CoA <=> trans-Hexadec-2-enoyl-CoA + H2O (R04738, EC 4.2.1.17). Catalysed by enoyl-CoA hydratase: H9L14_00845.
* Tetradecanoyl-CoA => trans-Tetradec-2-enoyl-CoA. Tetradecanoyl-CoA + FAD <=> trans-Tetradec-2-enoyl-CoA + FADH2 (R03990, EC 1.3.8.7). Catalysed by acyl-CoA dehydrogenase: H9L14_01505.
* trans-Tetradec-2-enoyl-CoA <=> (S)-3-Hydroxytetradecanoyl-CoA. (S)-3-Hydroxytetradecanoyl-CoA <=> trans-Tetradec-2-enoyl-CoA + H2O (R04740, EC 4.2.1.17). Catalysed by enoyl-CoA hydratase: H9L14_00845.
* Lauroyl-CoA => 2-trans-Dodecenoyl-CoA. Lauroyl-CoA + FAD <=> 2-trans-Dodecenoyl-CoA + FADH2 (R03857, EC 1.3.8.7). Catalysed by acyl-CoA dehydrogenase: H9L14_01505.
* 2-trans-Dodecenoyl-CoA <=> (S)-3-Hydroxydodecanoyl-CoA. (S)-3-Hydroxydodecanoyl-CoA <=> 2-trans-Dodecenoyl-CoA + H2O (R04170, EC 4.2.1.17). Catalysed by enoyl-CoA hydratase: H9L14_00845.
* Decanoyl-CoA => trans-Dec-2-enoyl-CoA. Decanoyl-CoA + FAD <=> trans-Dec-2-enoyl-CoA + FADH2 (R04754, EC 1.3.8.7). Catalysed by acyl-CoA dehydrogenase: H9L14_01505.
* trans-Dec-2-enoyl-CoA <=> (S)-Hydroxydecanoyl-CoA. (S)-Hydroxydecanoyl-CoA <=> trans-Dec-2-enoyl-CoA + H2O (R04744, EC 4.2.1.17). Catalysed by enoyl-CoA hydratase: H9L14_00845.
* Octanoyl-CoA => trans-Oct-2-enoyl-CoA. Octanoyl-CoA + FAD <=> trans-Oct-2-enoyl-CoA + FADH2 (R03777, EC 1.3.8.7). Catalysed by acyl-CoA dehydrogenase: H9L14_01505.
* trans-Oct-2-enoyl-CoA <=> (S)-3-Hydroxyoctanoyl-CoA. (S)-3-Hydroxyoctanoyl-CoA <=> trans-Oct-2-enoyl-CoA + H2O (R04746, EC 4.2.1.17). Catalysed by enoyl-CoA hydratase: H9L14_00845.
* Hexanoyl-CoA => trans-Hex-2-enoyl-CoA. Hexanoyl-CoA + FAD <=> trans-Hex-2-enoyl-CoA + FADH2 (R04751, EC 1.3.8.7). Catalysed by acyl-CoA dehydrogenase: H9L14_01505.
* trans-Hex-2-enoyl-CoA <=> (S)-Hydroxyhexanoyl-CoA. (S)-Hydroxyhexanoyl-CoA <=> trans-Hex-2-enoyl-CoA + H2O (R04749, EC 4.2.1.17). Catalysed by enoyl-CoA hydratase: H9L14_00845.
* 3-Oxohexanoyl-CoA <=> Butanoyl-CoA + Acetyl-CoA. Acetyl-CoA + Butanoyl-CoA <=> CoA + 3-Oxohexanoyl-CoA (R01177, EC 2.3.1.9). Catalysed by acetyl-CoA C-acetyltransferase: H9L14_09020.
* Butanoyl-CoA => Crotonoyl-CoA. Butanoyl-CoA + FAD <=> FADH2 + Crotonoyl-CoA (R01175, EC 1.3.8.7). Catalysed by acyl-CoA dehydrogenase: H9L14_01505.
* Crotonoyl-CoA <=> (S)-3-Hydroxybutanoyl-CoA. (S)-3-Hydroxybutanoyl-CoA <=> Crotonoyl-CoA + H2O (R03026, EC 4.2.1.17). Catalysed by enoyl-CoA hydratase: H9L14_00845.
* Acetoacetyl-CoA <=> Acetyl-CoA. 2 Acetyl-CoA <=> CoA + Acetoacetyl-CoA (R00238, EC 2.3.1.9). Catalysed by acetyl-CoA C-acetyltransferase: H9L14_09020.
* Primary alcohol <=> Aldehyde. Primary alcohol + NAD+ <=> Aldehyde + NADH + H+ (R00623, EC 1.1.1.1). Catalysed by S-(hydroxymethyl)glutathione dehydrogenase / alcohol dehydrogenase: H9L14_01485; alcohol dehydrogenase, propanol-preferring: H9L14_03315.
